Amino acid metabolism > biosynthesis > aspartate family > asparagine > glutamine-dependent asparagine synthetase
Arabidopsis thaliana, MapMan bin assignment (Mercator4 X4, Ensembl Plants 39)

Identifier: 4.1.2.1.1
Parent bin: Amino acid metabolism > biosynthesis > aspartate family > asparagine

Genes assigned to this bin (3):
- ASN1 (glutamine-dependent asparagine synthase 1)
- ASN3 (asparagine synthetase 3)
- ASN2 (asparagine synthetase 2)
